PPAR signaling pathway - Opisthocomus hoazin (hoatzin)
KEGG pathway oha03320
Organism: Opisthocomus hoazin (hoatzin) (Eukaryotes > Animals > Birds > other Neoaves)
Genes are placed on KEGG's reference pathway by orthology. The organism may not use every step.
Class: Organismal Systems > Endocrine system

Peroxisome proliferator-activated receptors (PPARs) are nuclear hormone receptors that are activated by fatty acids and their derivatives. PPAR has three subtypes (PPARalpha, beta/delta, and gamma) showing different expression patterns in vertebrates. Each of them is encoded in a separate gene and binds fatty acids and eicosanoids. PPARalpha plays a role in the clearance of circulating or cellular lipids via the regulation of gene expression involved in lipid metabolism in liver and skeletal muscle. PPARbeta/delta is involved in lipid oxidation and cell proliferation. PPARgamma promotes adipocyte differentiation to enhance blood glucose uptake.

[Interactions and regulation (reference wiring, genes placed by orthology)]
  Leukotriene B4/8(S)-HETE activates PPARA by phosphorylation.
  9-cis-Retinoic acid activates RXRA/RXRG by phosphorylation.
  The complex of PPARA + RXRA/RXRG induces expression of HMGCS2/HMGCS1, ME3/ME1, SCD5/SCD, FADS2, CYP7A1, CYP8B1, NR1H3, DBI, FABP1, SLC27A4, LPL, ACSL6 group (ACSL6, ACSL1, ACSL5, ACSL3, ACSL4, ACSBG2, ACSBG1), EHHADH, ACAA1, SCP2, ACOX3/ACOX1/ACOX2, CPT1A, CPT2, ACADM and ANGPTL4.
  The complex of PPARD + RXRA/RXRG induces expression of CPT1A, ACADL, LPL, ACOX3/ACOX1/ACOX2, ANGPTL4, ILK, PDPK1 and UBC.
  9(S)-HODE/13(S)-HODE activates PPARG by phosphorylation.
  The complex of PPARG + RXRA/RXRG induces expression of SCD5/SCD, NR1H3, CYP27A1, SLC27A4, CD36, LPL, ACSL6 group, CPT1A, ANGPTL4, PLIN1/PLIN2, 104336264 [FABP4], ADIPOQ, SORBS1, 104333033 [MMP1], PCK1, 104327332 [AQP7] and GK.

[Genes]
  CD36 (104337609): platelet glycoprotein 4 isoform X1 [K06259]
  SLC27A4 (104329453): LOW QUALITY PROTEIN: long-chain fatty acid transport protein 4 [K08745; EC 6.2.1.-]
  SLC27A5 (104326715): very long-chain acyl-CoA synthetase-like [K08746; EC 6.2.1.-, 6.2.1.3]
  SLC27A2 (104334643): LOW QUALITY PROTEIN: very long-chain acyl-CoA synthetase [K08746; EC 6.2.1.-, 6.2.1.3]
  104339346: long-chain fatty acid transport protein 6-like [K08749]
  SLC27A6 (104339356): long-chain fatty acid transport protein 6 isoform X1 [K08749]
  FABP1 (104329606): fatty acid-binding protein, liver [K08750]
  FABP2 (104331235): fatty acid-binding protein, intestinal [K08751]
  104336264: fatty acid-binding protein, adipocyte-like [K08753]
  104336274: putative fatty acid-binding protein 5-like protein 3 [K08754]
  FABP6 (104330547): gastrotropin [K08755]
  FABP7 (104327084): fatty acid-binding protein, brain [K08756]
  PPARA (104331874): peroxisome proliferator-activated receptor alpha [K07294]
  RXRA (104329041): retinoic acid receptor RXR-alpha [K08524]
  RXRG (104333712): retinoic acid receptor RXR-gamma isoform X1 [K08526]
  PPARD (104328911): peroxisome proliferator-activated receptor delta isoform X1 [K04504]
  PPARG (104335219): peroxisome proliferator-activated receptor gamma [K08530]
  HMGCS2 (104333722): LOW QUALITY PROTEIN: hydroxymethylglutaryl-CoA synthase, mitochondrial [K01641; EC 2.3.3.10]
  HMGCS1 (104337695): hydroxymethylglutaryl-CoA synthase, cytoplasmic [K01641; EC 2.3.3.10]
  ME3 (104327632): NADP-dependent malic enzyme, mitochondrial [K00029; EC 1.1.1.40]
  ME1 (104330413): NADP-dependent malic enzyme [K00029; EC 1.1.1.40]
  FADS2 (104339401): fatty acid desaturase 2 [K10226; EC 1.14.19.3]
  SCD5 (104338493): stearoyl-CoA desaturase 5 [K00507; EC 1.14.19.1]
  SCD (104339426): acyl-CoA desaturase [K00507; EC 1.14.19.1]
  CYP7A1 (104332304): cholesterol 7-alpha-monooxygenase [K00489; EC 1.14.14.23]
  CYP8B1 (104326246): LOW QUALITY PROTEIN: 5-beta-cholestane-3-alpha,7-alpha-diol 12-alpha-hydroxylase [K07431; EC 1.14.14.139]
  NR1H3 (104328087): oxysterols receptor LXR-alpha [K08536]
  CYP27A1 (104339178): sterol 26-hydroxylase, mitochondrial [K00488; EC 1.14.15.15]
  DBI (104338229): acyl-CoA-binding protein [K08762]
  LPL (104330190): lipoprotein lipase [K01059; EC 3.1.1.34]
  ACSL6 (104327486): LOW QUALITY PROTEIN: long-chain-fatty-acid--CoA ligase 6 [K01897; EC 6.2.1.3]
  ACSL1 (104328905): long-chain-fatty-acid--CoA ligase 1 isoform X1 [K01897; EC 6.2.1.3]
  ACSL5 (104336376): long-chain-fatty-acid--CoA ligase 5 isoform X1 [K01897; EC 6.2.1.3]
  ACSL3 (104337990): long-chain-fatty-acid--CoA ligase 3 [K01897; EC 6.2.1.3]
  ACSL4 (104339084): long-chain-fatty-acid--CoA ligase 4 isoform X1 [K01897; EC 6.2.1.3]
  ACSBG2 (104327322): long-chain-fatty-acid--CoA ligase ACSBG2 [K15013; EC 6.2.1.3]
  ACSBG1 (104337420): long-chain-fatty-acid--CoA ligase ACSBG1 [K15013; EC 6.2.1.3]
  EHHADH (104335115): peroxisomal bifunctional enzyme [K07514; EC 4.2.1.17, 1.1.1.35, 5.3.3.8]
  ACAA1 (104337185): 3-ketoacyl-CoA thiolase, peroxisomal [K07513; EC 2.3.1.16]
  SCP2 (104334189): non-specific lipid-transfer protein [K08764; EC 2.3.1.176]
  ACOX3 (104331084): peroxisomal acyl-coenzyme [K00232; EC 1.3.3.6]
  ACOX1 (104337272): LOW QUALITY PROTEIN: peroxisomal acyl-coenzyme [K00232; EC 1.3.3.6]
  ACOX2 (104331333): peroxisomal acyl-coenzyme [K10214; EC 1.17.99.3]
  CPT1A (104335348): carnitine O-palmitoyltransferase 1, liver isoform isoform X1 [K08765; EC 2.3.1.21]
  CPT2 (104334161): carnitine O-palmitoyltransferase 2, mitochondrial [K08766; EC 2.3.1.21]
  ACADL (104338579): long-chain specific acyl-CoA dehydrogenase, mitochondrial [K00255; EC 1.3.8.8]
  ACADM (104336850): LOW QUALITY PROTEIN: medium-chain specific acyl-CoA dehydrogenase, mitochondrial [K00249; EC 1.3.8.7]
  ANGPTL4 (104339385): LOW QUALITY PROTEIN: angiopoietin-related protein 4 [K08767]
  SORBS1 (104335808): sorbin and SH3 domain-containing protein 1 [K06086]
  PLIN1 (104337822): perilipin-1 [K08768]
  PLIN2 (104329113): perilipin-2 isoform X1 [K17284]
  ADIPOQ (104327435): adiponectin [K07296]
  104333033: interstitial collagenase-like [K01388; EC 3.4.24.7]
  ILK (104328434): integrin-linked protein kinase [K06272; EC 2.7.11.1]
  PDPK1 (104336152): 3-phosphoinositide-dependent protein kinase 1 [K06276; EC 2.7.11.1]
  UBC (104327566): polyubiquitin-C isoform X1 [K08770]
  PCK1 (104328793): phosphoenolpyruvate carboxykinase, cytosolic [GTP] isoform X1 [K01596; EC 4.1.1.32]
  GK (104338659): glycerol kinase [K00864; EC 2.7.1.30]
  104327332: aquaporin-7-like [K08771]
